Organism: Lichenicoccus roseus. Proteins placed by automatic annotation (unreviewed entries).

Member: anhydro-N-acetylmuramic acid kinase (EC 2.7.1.170). Genes: anmK (FE263_06290, A0A5R9J602)
  1,6-anhydro-N-acetyl-beta-muramate + ATP + H2O = N-acetyl-D-muramate 6-phosphate + ADP + H(+) [RHEA:24952]
Member: N-acetylmuramic acid 6-phosphate etherase (EC 4.2.1.126). Genes: murQ (FE263_14575, A0A5R9J498)
  N-acetyl-D-muramate 6-phosphate + H2O = N-acetyl-D-glucosamine 6-phosphate + (R)-lactate [RHEA:26410]

Pathway: peptidoglycan recycling (cell wall biogenesis) in Lichenicoccus roseus.
